Cysteine and methionine metabolism in Methanococcus vannielii SB
Subsystem of KBase model GCF_000017165.1, a genome-scale metabolic model of Methanococcus vannielii SB. It holds 13 reactions and 11 genes.
The model file names no subsystems; reactions are grouped by the subsystem or pathway that their identifiers have in BiGG, VMH, KEGG or MetaCyc, so a group may be only a fragment of its pathway.

1. acetyl-CoA:L-serine O-acetyltransferase (rxn00423_c0), EC 2.3.1.30
   Acetyl-CoA + L-Serine → CoA + O-Acetyl-L-serine  (cytosol)
   Genes: cysE

2. O3-acetyl-L-serine:hydrogen-sulfide 2-amino-2-carboxyethyltransferase (rxn00649_c0), EC 2.5.1.47, 2.5.1.65
   H2S + O-Acetyl-L-serine → Acetate + L-Cysteine  (cytosol)
   Genes: cysK

3. O4-succinyl-L-homoserine:hydrogen sulfide S-(3-amino-3-carboxypropyl)transferase (rxn05957_c0), EC 2.5.1.-, 2.5.1.48
   H2S + O-Succinyl-L-homoserine → Succinate + Homocysteine  (cytosol)
   Genes: MEVAN_RS00890

4. 5-Methyltetrahydropteroyltri-L-glutamate:L-homocysteine S-methyltransferase (rxn03052_c0), EC 2.1.1.14
   Homocysteine + 5-Methyltetrahydropteroyltri-L-glutamate ⇌ L-Methionine + Tetrahydropteroyltri-L-glutamate  (cytosol)
   Genes: MEVAN_RS07175

5. ATP:L-methionine S-adenosyltransferase (rxn00126_c0), EC 2.5.1.6
   H2O + ATP + L-Methionine → Phosphate + PPi + S-Adenosyl-L-methionine + H+  (cytosol)
   Genes: MEVAN_RS04810

6. S-adenosyl-L-methionine carboxy-lyase [(5-deoxy-5-adenosyl)(3-aminopropyl)methylsulfonium-forming] (rxn00127_c0), EC 4.1.1.50
   S-Adenosyl-L-methionine + H+ → CO2 + S-Adenosylmethioninamine  (cytosol)
   Genes: speD

7. S-Adenosylmethioninamine:putrescine 3-aminopropyltransferase (rxn01406_c0), EC 2.5.1.16
   Putrescine + S-Adenosylmethioninamine → H+ + 5-Methylthioadenosine + Spermidine  (cytosol)
   Genes: speE

8. S-methyl-5'-thioadenosine:phosphate S-methyl-5-thio-alpha-D-ribosyl-transferase (rxn01022_c0), EC 2.4.2.28
   Phosphate + 5-Methylthioadenosine ⇌ Adenine + methylthioribose-1-phosphate  (cytosol)
   Genes: MEVAN_RS06110

9. 5-Methylthio-5-deoxy-D-ribose-1-phosphate ketol-isomerase (rxn03057_c0), EC 5.3.1.23
   methylthioribose-1-phosphate ⇌ methylthioribulose-1-phosphate  (cytosol)
   Genes: mtnA

10. S-Adenosyl-L-homocysteine hydrolase (rxn00141_c0), EC 3.3.1.1
   H2O + S-Adenosyl-homocysteine ⇌ Homocysteine + Adenosine  (cytosol)
   Genes: MEVAN_RS01100

11. Acetyl-CoA:L-homoserine O-acetyltransferase (rxn01303_c0), EC 2.3.1.31
   Acetyl-CoA + L-Homoserine → CoA + O-Acetyl-L-homoserine  (cytosol)
   Genes: metX

12. O-acetyl-L-homoserine acetate-lyase (L-homocysteine forming) (rxn06078_c0)
   H2S2O3 + O-Acetyl-L-homoserine + trdrd → Acetate + H+ + Sulfite + Homocysteine + trdox  (cytosol)
   Genes: MEVAN_RS00890

13. O-acetyl-L-homoserine:hydrogen sulfide S-(3-amino-3-carboxypropyl)transferase (rxn00952_c0), EC 2.5.1.49, 4.2.99.10
   H2S + O-Acetyl-L-homoserine → Acetate + Homocysteine  (cytosol)
   Genes: MEVAN_RS00890